Organism: Polynucleobacter tropicus. Proteins placed by automatic annotation (unreviewed entries).

Sub-pathway: UDP from UMP (UMPK route)
Step 1 of 1: UMP kinase (EC 2.7.4.22). Genes: pyrH (DCO17_07555, A0A6M9PXW8)
  UMP + ATP = UDP + ADP [RHEA:24400]

Sub-pathway: CTP from UDP
Step 2 of 2: CTP synthase (glutamine hydrolyzing) (EC 6.3.4.2). Genes: pyrG (DCO17_05345, A0A6M9PVH0)
  UTP + L-glutamine + ATP + H2O = CTP + L-glutamate + ADP + phosphate + 2 H(+) [RHEA:26426]
  L-glutamine + H2O = L-glutamate + NH4(+) [RHEA:15889]
  UTP + NH4(+) + ATP = CTP + ADP + phosphate + 2 H(+) [RHEA:16597]

Pathway: CTP biosynthesis via de novo pathway (pyrimidine metabolism) in Polynucleobacter tropicus.
